Lipoic acid metabolism - Coregonus clupeaformis (lake whitefish)
KEGG pathway cclu00785
Organism: Coregonus clupeaformis (lake whitefish) (Eukaryotes > Animals > Fishes > other Teleostei)
Derived from the reference map by orthology, which does not show that the pathway is active here.
Class: Metabolism > Metabolism of cofactors and vitamins

## Pyruvate oxidation, pyruvate => acetyl-CoA (module M00307, complete in this genome)
(1) Pyruvate + Thiamin diphosphate => 2-(alpha-Hydroxyethyl)thiamine diphosphate. Pyruvate + Thiamin diphosphate <=> 2-(alpha-Hydroxyethyl)thiamine diphosphate + CO2 (R00014, EC 1.2.4.1). Catalysed by pyruvate dehydrogenase E1 component subunit alpha: 121541925, 121549805, 121569291, 121579559; pyruvate dehydrogenase E1 component subunit beta: 121575381, 121577867.
(2) 2-(alpha-Hydroxyethyl)thiamine diphosphate + Enzyme N6-(lipoyl)lysine <=> [Dihydrolipoyllysine-residue acetyltransferase] S-acetyldihydrolipoyllysine + Thiamin diphosphate (R03270, EC 1.2.4.1). Catalysed by pyruvate dehydrogenase E1 component subunit alpha: 121541925, 121549805, 121569291, 121579559; pyruvate dehydrogenase E1 component subunit beta: 121575381, 121577867.
(3) [Dihydrolipoyllysine-residue acetyltransferase] S-acetyldihydrolipoyllysine => Acetyl-CoA + Enzyme N6-(dihydrolipoyl)lysine. Acetyl-CoA + Enzyme N6-(dihydrolipoyl)lysine <=> CoA + [Dihydrolipoyllysine-residue acetyltransferase] S-acetyldihydrolipoyllysine (R02569, EC 2.3.1.12). Catalysed by pyruvate dehydrogenase E2 component (dihydrolipoyllysine-residue acetyltransferase): 121557939, dlat (121579092).
  Alternative to steps 1-3: Pyruvate => Acetyl-CoA. Pyruvate + CoA + NAD+ <=> Acetyl-CoA + CO2 + NADH + H+ (R00209, EC 1.2.1.104). Catalysed by pyruvate dehydrogenase E1 component subunit alpha: 121541925, 121549805, 121569291, 121579559; pyruvate dehydrogenase E1 component subunit beta: 121575381, 121577867; dihydrolipoyl dehydrogenase: 121532031, 121540555; pyruvate dehydrogenase E2 component (dihydrolipoyllysine-residue acetyltransferase): 121557939, dlat.
(4) Enzyme N6-(dihydrolipoyl)lysine <=> Enzyme N6-(lipoyl)lysine. Enzyme N6-(dihydrolipoyl)lysine + NAD+ <=> Enzyme N6-(lipoyl)lysine + NADH + H+ (R07618, EC 1.8.1.4). Catalysed by dihydrolipoyl dehydrogenase: 121532031, 121540555.

## Glycine cleavage system (module M00621, complete in this genome)
(1) Glycine + Lipoylprotein <=> [Protein]-S8-aminomethyldihydrolipoyllysine + CO2 (R03425, EC 1.4.4.2). Catalysed by glycine cleavage system P protein (glycine dehydrogenase): 121550699, gldc (121584671).
(2) [Protein]-S8-aminomethyldihydrolipoyllysine + Tetrahydrofolate <=> Dihydrolipoylprotein + 5,10-Methylenetetrahydrofolate + Ammonia (R04125, EC 2.1.2.10). Catalysed by glycine cleavage system T protein (aminomethyltransferase): 121538148, amt (121545487).
(3) Dihydrolipoylprotein <=> Lipoylprotein. Dihydrolipoylprotein + NAD+ <=> Lipoylprotein + NADH + H+ (R03815, EC 1.8.1.4). Catalysed by dihydrolipoyl dehydrogenase: 121532031, 121540555.
(4) From the substrate of step 2: Glycine + Tetrahydrofolate => Ammonia + 5,10-Methylenetetrahydrofolate. Glycine + Tetrahydrofolate + NAD+ <=> 5,10-Methylenetetrahydrofolate + Ammonia + CO2 + NADH + H+ (R01221, EC 1.4.1.27). Catalysed by glycine cleavage system P protein (glycine dehydrogenase): 121550699, gldc; dihydrolipoyl dehydrogenase: 121532031, 121540555; glycine cleavage system T protein (aminomethyltransferase): 121538148, amt; glycine cleavage system H protein: 121531355, 121548465, 121556350, gcsha (121576572).

## Lipoic acid biosynthesis, animals and bacteria, octanoyl-ACP => dihydrolipoyl-H => dihydrolipoyl-E2 (module M00883, complete in this genome)
(1) Octanoyl-[acp] => [Glycine cleavage system H]-N6-octanoyl-L-lysine. Octanoyl-[acp] + Glycine cleavage system H <=> [Glycine cleavage system H]-N6-octanoyl-L-lysine + Acyl-carrier protein (R12428, EC 2.3.1.181). Catalysed by lipoyl(octanoyl) transferase 2: 121561369.
(2) [Glycine cleavage system H]-N6-octanoyl-L-lysine => Dihydrolipoylprotein. [Glycine cleavage system H]-N6-octanoyl-L-lysine + [Fe-S] cluster scaffold protein carrying a [4Fe-4S]2+ cluster + 2 S-Adenosyl-L-methionine + 2 Reduced [2Fe-2S] ferredoxin + 8 H+ <=> Dihydrolipoylprotein + [Fe-S] cluster scaffold protein + 2 Hydrogen sulfide + 4 Fe2+ + 2 L-Methionine + 2 5'-Deoxyadenosine + 2 Oxidized [2Fe-2S] ferredoxin (R12424, EC 2.8.1.8). Catalysed by lipoyl synthase: lias (121562860).
(3) Dihydrolipoylprotein => Enzyme N6-(dihydrolipoyl)lysine. Dihydrolipoylprotein + Lipoyl-carrier protein E2 <=> Glycine cleavage system H + Enzyme N6-(dihydrolipoyl)lysine (R12432, EC 2.3.1.204). Catalysed by lipoyltransferase 1: lipt1 (121534219).

## Lipoic acid biosynthesis, plants and bacteria, octanoyl-ACP => dihydrolipoyl-E2/H (module M00881, partly present)
(1) Octanoyl-[acp] => [Lipoyl-carrier protein E2]-N6-octanoyl-L-lysine. Octanoyl-[acp] + Lipoyl-carrier protein E2 <=> [Lipoyl-carrier protein E2]-N6-octanoyl-L-lysine + Acyl-carrier protein (R12427, EC 2.3.1.181). Catalysed by lipoyltransferase 1: lipt1.
(2) [Lipoyl-carrier protein E2]-N6-octanoyl-L-lysine => Enzyme N6-(dihydrolipoyl)lysine. [Lipoyl-carrier protein E2]-N6-octanoyl-L-lysine + [Fe-S] cluster scaffold protein carrying a [4Fe-4S]2+ cluster + 2 S-Adenosyl-L-methionine + 2 Reduced [2Fe-2S] ferredoxin + 8 H+ <=> Enzyme N6-(dihydrolipoyl)lysine + [Fe-S] cluster scaffold protein + 2 Hydrogen sulfide + 4 Fe2+ + 2 L-Methionine + 2 5'-Deoxyadenosine + 2 Oxidized [2Fe-2S] ferredoxin (R12423, EC 2.8.1.8). Catalysed by lipoyl synthase: lias.
(3) From the substrate of step 1: Octanoyl-[acp] => [Glycine cleavage system H]-N6-octanoyl-L-lysine. Reaction R12428 (121561369), as in step 1 of module M00883.
(4) [Glycine cleavage system H]-N6-octanoyl-L-lysine => Dihydrolipoylprotein. Reaction R12424 (lias), as in step 2 of module M00883.

## Further reactions
  Links Enzyme N6-(dihydrolipoyl)lysine + 2-Methylpropanoyl-CoA and [Dihydrolipoyllysine-residue (2-methylpropanoyl)transferase] S-(2-methylpropanoyl)dihydrolipoyllysine. 2-Methylpropanoyl-CoA + Enzyme N6-(dihydrolipoyl)lysine <=> CoA + [Dihydrolipoyllysine-residue (2-methylpropanoyl)transferase] S-(2-methylpropanoyl)dihydrolipoyllysine (R02662, EC 2.3.1.168). Catalysed by 2-oxoisovalerate dehydrogenase E2 component (dihydrolipoyl transacylase): dbt (121533692), 121576470.
  Links Enzyme N6-(dihydrolipoyl)lysine + (S)-2-Methylbutanoyl-CoA and [Dihydrolipoyllysine-residue (2-methylpropanoyl)transferase] S-(2-methylbutanoyl)dihydrolipoyllysine. (S)-2-Methylbutanoyl-CoA + Enzyme N6-(dihydrolipoyl)lysine <=> CoA + [Dihydrolipoyllysine-residue (2-methylpropanoyl)transferase] S-(2-methylbutanoyl)dihydrolipoyllysine (R03174, EC 2.3.1.168). Catalysed by 2-oxoisovalerate dehydrogenase E2 component (dihydrolipoyl transacylase): dbt, 121576470.
  Links Enzyme N6-(dihydrolipoyl)lysine + 3-Methylbutanoyl-CoA and [Dihydrolipoyllysine-residue (2-methylpropanoyl)transferase] S-(3-methylbutanoyl)dihydrolipoyllysine. 3-Methylbutanoyl-CoA + Enzyme N6-(dihydrolipoyl)lysine <=> CoA + [Dihydrolipoyllysine-residue (2-methylpropanoyl)transferase] S-(3-methylbutanoyl)dihydrolipoyllysine (R04097, EC 2.3.1.168). Catalysed by 2-oxoisovalerate dehydrogenase E2 component (dihydrolipoyl transacylase): dbt, 121576470.
  2-Oxoglutarate + Thiamin diphosphate => 3-Carboxy-1-hydroxypropyl-ThPP. 2-Oxoglutarate + Thiamin diphosphate <=> 3-Carboxy-1-hydroxypropyl-ThPP + CO2 (R00621, EC 1.2.4.2). Catalysed by 2-oxoglutarate dehydrogenase E1 component: 121541448, ogdhb (121582122), ogdha (121584602), 121587473.
  3-Carboxy-1-hydroxypropyl-ThPP + Enzyme N6-(lipoyl)lysine <=> [Dihydrolipoyllysine-residue succinyltransferase] S-succinyldihydrolipoyllysine + Thiamin diphosphate (R03316, EC 1.2.4.2). Catalysed by 2-oxoglutarate dehydrogenase E1 component: 121541448, ogdhb, ogdha, 121587473.
  Links Thiamin diphosphate + 3-Methyl-2-oxobutanoic acid and 2-Methyl-1-hydroxypropyl-ThPP. 3-Methyl-2-oxobutanoic acid + Thiamin diphosphate <=> 2-Methyl-1-hydroxypropyl-ThPP + CO2 (R07599, EC 1.2.4.4). Catalysed by 2-oxoisovalerate dehydrogenase E1 component subunit alpha: bckdha (121567844); 2-oxoisovalerate dehydrogenase E1 component subunit beta: 121555945, 121558609.
  Links 2-Methyl-1-hydroxypropyl-ThPP + Enzyme N6-(lipoyl)lysine and Thiamin diphosphate + [Dihydrolipoyllysine-residue (2-methylpropanoyl)transferase] S-(2-methylpropanoyl)dihydrolipoyllysine. 2-Methyl-1-hydroxypropyl-ThPP + Enzyme N6-(lipoyl)lysine <=> [Dihydrolipoyllysine-residue (2-methylpropanoyl)transferase] S-(2-methylpropanoyl)dihydrolipoyllysine + Thiamin diphosphate (R07600, EC 1.2.4.4). Catalysed by 2-oxoisovalerate dehydrogenase E1 component subunit alpha: bckdha; 2-oxoisovalerate dehydrogenase E1 component subunit beta: 121555945, 121558609.
  Links Thiamin diphosphate + 4-Methyl-2-oxopentanoate and 3-Methyl-1-hydroxybutyl-ThPP. 4-Methyl-2-oxopentanoate + Thiamin diphosphate <=> 3-Methyl-1-hydroxybutyl-ThPP + CO2 (R07601, EC 1.2.4.4). Catalysed by 2-oxoisovalerate dehydrogenase E1 component subunit alpha: bckdha; 2-oxoisovalerate dehydrogenase E1 component subunit beta: 121555945, 121558609.
  Links 3-Methyl-1-hydroxybutyl-ThPP + Enzyme N6-(lipoyl)lysine and Thiamin diphosphate + [Dihydrolipoyllysine-residue (2-methylpropanoyl)transferase] S-(3-methylbutanoyl)dihydrolipoyllysine. 3-Methyl-1-hydroxybutyl-ThPP + Enzyme N6-(lipoyl)lysine <=> [Dihydrolipoyllysine-residue (2-methylpropanoyl)transferase] S-(3-methylbutanoyl)dihydrolipoyllysine + Thiamin diphosphate (R07602, EC 1.2.4.4). Catalysed by 2-oxoisovalerate dehydrogenase E1 component subunit alpha: bckdha; 2-oxoisovalerate dehydrogenase E1 component subunit beta: 121555945, 121558609.
  Links Thiamin diphosphate + (S)-3-Methyl-2-oxopentanoic acid and 2-Methyl-1-hydroxybutyl-ThPP. (S)-3-Methyl-2-oxopentanoic acid + Thiamin diphosphate <=> 2-Methyl-1-hydroxybutyl-ThPP + CO2 (R07603, EC 1.2.4.4). Catalysed by 2-oxoisovalerate dehydrogenase E1 component subunit alpha: bckdha; 2-oxoisovalerate dehydrogenase E1 component subunit beta: 121555945, 121558609.
  Links 2-Methyl-1-hydroxybutyl-ThPP + Enzyme N6-(lipoyl)lysine and Thiamin diphosphate + [Dihydrolipoyllysine-residue (2-methylpropanoyl)transferase] S-(2-methylbutanoyl)dihydrolipoyllysine. 2-Methyl-1-hydroxybutyl-ThPP + Enzyme N6-(lipoyl)lysine <=> [Dihydrolipoyllysine-residue (2-methylpropanoyl)transferase] S-(2-methylbutanoyl)dihydrolipoyllysine + Thiamin diphosphate (R07604, EC 1.2.4.4). Catalysed by 2-oxoisovalerate dehydrogenase E1 component subunit alpha: bckdha; 2-oxoisovalerate dehydrogenase E1 component subunit beta: 121555945, 121558609.
  Thiamin diphosphate + 2-Oxoadipate => 4-Carboxy-1-hydroxybutyryl-ThPP. 2-Oxoadipate + Thiamin diphosphate <=> 4-Carboxy-1-hydroxybutyryl-ThPP + CO2 (R13166, EC 1.2.4.-). Catalysed by 2-oxoadipate dehydrogenase E1 component: 121531607, 121577079.
  4-Carboxy-1-hydroxybutyryl-ThPP + Enzyme N6-(lipoyl)lysine <=> [Dihydrolipoyllysine-residue succinyltransferase] S-glutaryldihydrolipoyllysine + Thiamin diphosphate (R13167, EC 1.2.4.-). Catalysed by 2-oxoadipate dehydrogenase E1 component: 121531607, 121577079.
  [Dihydrolipoyllysine-residue succinyltransferase] S-glutaryldihydrolipoyllysine => Enzyme N6-(dihydrolipoyl)lysine + Glutaryl-CoA. Glutaryl-CoA + Enzyme N6-(dihydrolipoyl)lysine <=> CoA + [Dihydrolipoyllysine-residue succinyltransferase] S-glutaryldihydrolipoyllysine (R02571, EC 2.3.1.61). Catalysed by 2-oxoglutarate dehydrogenase E2 component (dihydrolipoamide succinyltransferase): dlst (121539278), 121544914, 121548575, 121552910.
  [Dihydrolipoyllysine-residue succinyltransferase] S-succinyldihydrolipoyllysine => Succinyl-CoA + Enzyme N6-(dihydrolipoyl)lysine. Succinyl-CoA + Enzyme N6-(dihydrolipoyl)lysine <=> CoA + [Dihydrolipoyllysine-residue succinyltransferase] S-succinyldihydrolipoyllysine (R02570, EC 2.3.1.61). Catalysed by 2-oxoglutarate dehydrogenase E2 component (dihydrolipoamide succinyltransferase): dlst, 121544914, 121548575, 121552910.
  Lipoyl-AMP => Enzyme N6-(lipoyl)lysine. Lipoyl-AMP + Lipoyl-carrier protein E2 <=> Enzyme N6-(lipoyl)lysine + AMP (R12450). Catalysed by lipoyltransferase 1: lipt1.

## Modules complete in this genome
  Glycine cleavage system (M00621)
  Pyruvate oxidation, pyruvate => acetyl-CoA (M00307)
  Lipoic acid biosynthesis, eukaryotes, octanoyl-ACP => dihydrolipoyl-H (M00882)
  Lipoic acid biosynthesis, animals and bacteria, octanoyl-ACP => dihydrolipoyl-H => dihydrolipoyl-E2 (M00883)
